# Aminobenzoate degradation - Levilactobacillus suantsaii
KEGG pathway lsua00627
Organism: Levilactobacillus suantsaii (Prokaryotes > Bacteria > Bacilli > Levilactobacillus)
Genes are placed on KEGG's reference pathway by orthology. The organism may not use every step.
Only part of this genome's gene assignments is listed here.
Class: Metabolism > Xenobiotics biodegradation and metabolism

[Reactions]
Benzoyl phosphate => Benzoate. Benzoyl phosphate + H2O <=> Benzoate + Orthophosphate (R01421, EC 3.6.1.7). Catalysed by acylphosphatase: H3M12_10135.
Benzamide => Benzoate. Benzamide + H2O <=> Benzoate + Ammonia (R05590, EC 3.5.1.4). Catalysed by amidase: H3M12_08410.
Gallate => 1,2,3-Trihydroxybenzene. Gallate <=> 1,2,3-Trihydroxybenzene + CO2 (R03247, EC 4.1.1.59). Catalysed by gallate decarboxylase subunit C: H3M12_05275.
